Organism: Gallus gallus
Source: TargetScanHuman 8.0
Method: default predictions from seed matches in 3' UTRs; a lower score predicts stronger repression; sites lie in this species' sequence aligned to the human 3' UTR, and genes are matched by the human symbol

Cumulative weighted context++ score -0.4 or lower (15):
- ACTG1 (actin gamma 1)
- BDNF (brain derived neurotrophic factor)
- DAZAP1 (DAZ associated protein 1)
- FIGN (fidgetin, microtubule severing factor)
- GABRB2 (gamma-aminobutyric acid type A receptor beta2 subunit)
- HOXA3 (homeobox A3)
- HOXB3 (homeobox B3)
- IL1RAPL1 (interleukin 1 receptor accessory protein like 1)
- KLHL29 (kelch like family member 29)
- KPNA5 (karyopherin subunit alpha 5)
- NCOR2 (nuclear receptor corepressor 2)
- NR6A1 (nuclear receptor subfamily 6 group A member 1)
- RORA (RAR related orphan receptor A)
- SOBP (sine oculis binding protein homolog)
- TFAP2C (transcription factor AP-2 gamma)

Score from -0.4 to -0.2 (46):
ANK3, ARB2A, ARRDC3, ASXL2, BACH2, BBX, BCL2L11, BCL6, CADM2, CCDC71L, CELF2, CLASP2, CRK, E2F7, EBF2, ELAVL2, ESRRG, FBXO30, FLRT2, GALNT1, GTF2H1, HOXD10, HSPA4L, INHBB, INO80D,
JARID2, MDGA2, MTF1, NCOA6, NPAS3, NR5A2, ONECUT1, PALM2AKAP2, PAPD5, PIK3CA, RAP2A, RNF165, SKIL, SLC38A2, SLC6A5, SPAG9, TET2, USP25, WDR1, ZMYND11, ZNF367

Score weaker than -0.2, or not scored (47):
- AGPAT3 (1-acylglycerol-3-phosphate O-acyltransferase 3)
- BAZ2B (bromodomain adjacent to zinc finger domain 2B)
- BICD2 (BICD cargo adaptor 2)
- CHD6 (chromodomain helicase DNA binding protein 6)
- CNOT4 (CCR4-NOT transcription complex subunit 4)
- CNOT6 (CCR4-NOT transcription complex subunit 6)
- CREB1 (cAMP responsive element binding protein 1)
- CSMD1 (CUB and Sushi multiple domains 1)
- DLG5 (discs large MAGUK scaffold protein 5)
- DLGAP2 (DLG associated protein 2)
- DOCK11 (dedicator of cytokinesis 11)
- EPHA5 (EPH receptor A5)
- FNBP1L (formin binding protein 1 like)
- GATA6 (GATA binding protein 6)
- H3-3A (H3.3 variant histone A)
- H3-3B (H3.3 variant histone B)
- HCN1 (hyperpolarization activated cyclic nucleotide gated potassium channel 1)
- IGF2R (insulin like growth factor 2 receptor)
- INSYN2A (inhibitory synaptic factor 2A)
- JCAD (junctional cadherin 5 associated)
- KLF11 (Kruppel like factor 11)
- KPNB1 (karyopherin subunit beta 1)
- L3MBTL3 (L3MBTL histone methyl-lysine binding protein 3)
- LCOR (ligand dependent nuclear receptor corepressor)
- LGALSL (galectin like)
- LRRFIP1 (LRR binding FLII interacting protein 1)
- MAPRE1 (microtubule associated protein RP/EB family member 1)
- MBNL3 (muscleblind like splicing regulator 3)
- MYT1L (myelin transcription factor 1 like)
- NR2C2 (nuclear receptor subfamily 2 group C member 2)
- OTUD7A (OTU deubiquitinase 7A)
- PDE7A (phosphodiesterase 7A)
- PTPN4 (protein tyrosine phosphatase, non-receptor type 4)
- PURG (purine rich element binding protein G)
- RIMS2 (regulating synaptic membrane exocytosis 2)
- SERTAD4 (SERTA domain containing 4)
- SLIT2 (slit guidance ligand 2)
- TBLX1 (transducin beta like X1)
- TENM2 (teneurin transmembrane protein 2)
- TFAP2A (transcription factor AP-2 alpha)
- TIAM1 (T-cell lymphoma invasion and metastasis 1)
- TNRC6B (trinucleotide repeat containing adaptor 6B)
- UBE2I (ubiquitin conjugating enzyme E2 I)
- USP12 (ubiquitin specific peptidase 12)
- WDR26 (WD repeat domain 26)
- ZNF608 (zinc finger protein 608)
- ZNF827 (zinc finger protein 827)

microRNA family: miR-10-5p (seed ACCCUGU)
Members: gga-miR-10a-5p UACCCUGUAGAUCCGAAUUUGU; gga-miR-10b-5p UACCCUGUAGAACCGAAUUUGU
